IMP biosynthesis via de novo pathway in Lentilactobacillus kefiri

Class: Purine metabolism. Proteins placed by automatic annotation (unreviewed entries).

Sub-pathway: IMP from 5-formamido-1-(5-phospho-D-ribosyl)imidazole-4-carboxamide
Step 1 of 1: IMP cyclohydrolase (EC 3.5.4.10); phosphoribosylaminoimidazolecarboxamide formyltransferase (EC 2.1.2.3). Genes: purH (LKE01_09070, A0A511DV00)
  IMP + H2O = 5-formamido-1-(5-phospho-D-ribosyl)imidazole-4-carboxamide [RHEA:18445]
  (6R)-10-formyltetrahydrofolate + 5-amino-1-(5-phospho-beta-D-ribosyl)imidazole-4-carboxamide = 5-formamido-1-(5-phospho-D-ribosyl)imidazole-4-carboxamide + (6S)-5,6,7,8-tetrahydrofolate [RHEA:22192]

Sub-pathway: N(1)-(5-phospho-D-ribosyl)glycinamide from 5-phospho-alpha-D-ribose 1-diphosphate
Step 1 of 2: amidophosphoribosyltransferase (EC 2.4.2.14). Genes: purF (LKE01_09100, A0A511DTC6)
  5-phospho-beta-D-ribosylamine + L-glutamate + diphosphate = 5-phospho-alpha-D-ribose 1-diphosphate + L-glutamine + H2O [RHEA:14905]
Step 2 of 2: phosphoribosylamine--glycine ligase (EC 6.3.4.13). Genes: purD (LKE01_09060, A0A511DTA9)
  5-phospho-beta-D-ribosylamine + glycine + ATP = N(1)-(5-phospho-beta-D-ribosyl)glycinamide + ADP + phosphate + H(+) [RHEA:17453]

Sub-pathway: N(2)-formyl-N(1)-(5-phospho-D-ribosyl)glycinamide from N(1)-(5-phospho-D-ribosyl)glycinamide (10-formyl THF route)
Step 1 of 1: phosphoribosylglycinamide formyltransferase 1 (EC 2.1.2.2). Genes: purN (LKE01_09080, A0A511DY50)
  N(1)-(5-phospho-beta-D-ribosyl)glycinamide + (6R)-10-formyltetrahydrofolate = N(2)-formyl-N(1)-(5-phospho-beta-D-ribosyl)glycinamide + (6S)-5,6,7,8-tetrahydrofolate + H(+) [RHEA:15053]

Sub-pathway: 5-amino-1-(5-phospho-D-ribosyl)imidazole from N(2)-formyl-N(1)-(5-phospho-D-ribosyl)glycinamide
Step 1 of 2: phosphoribosylformylglycinamidine synthase (EC 6.3.5.3). Genes: purL (LKE01_09110, A0A511DTB9), purS (LKE01_09130, A0A511DV57)
  N(2)-formyl-N(1)-(5-phospho-beta-D-ribosyl)glycinamide + L-glutamine + ATP + H2O = 2-formamido-N(1)-(5-O-phospho-beta-D-ribosyl)acetamidine + L-glutamate + ADP + phosphate + H(+) [RHEA:17129]
Step 1 of 2: phosphoribosylformylglycinamidine synthase (EC 6.3.5.3); glutaminase (EC 3.5.1.2). Genes: purQ (LKE01_09120, A0A511DTC9)
  N(2)-formyl-N(1)-(5-phospho-beta-D-ribosyl)glycinamide + L-glutamine + ATP + H2O = 2-formamido-N(1)-(5-O-phospho-beta-D-ribosyl)acetamidine + L-glutamate + ADP + phosphate + H(+) [RHEA:17129]
  L-glutamine + H2O = L-glutamate + NH4(+) [RHEA:15889]
Step 2 of 2: phosphoribosylformylglycinamidine cyclo-ligase (EC 6.3.3.1). Genes: purM (LKE01_09090, A0A511DTD5)
  2-formamido-N(1)-(5-O-phospho-beta-D-ribosyl)acetamidine + ATP = 5-amino-1-(5-phospho-beta-D-ribosyl)imidazole + ADP + phosphate + H(+) [RHEA:23032]

Sub-pathway: 5-amino-1-(5-phospho-D-ribosyl)imidazole-4-carboxylate from 5-amino-1-(5-phospho-D-ribosyl)imidazole (N5-CAIR route)
Step 1 of 2: 5-(carboxyamino)imidazole ribonucleotide synthase (EC 6.3.4.18). Genes: purK1 (LKE01_09150, A0A511DTC7)
  5-amino-1-(5-phospho-beta-D-ribosyl)imidazole + hydrogencarbonate + ATP = 5-carboxyamino-1-(5-phospho-D-ribosyl)imidazole + ADP + phosphate + 2 H(+) [RHEA:19317]
Step 2 of 2: 5-(carboxyamino)imidazole ribonucleotide mutase (EC 5.4.99.18). Genes: purE (LKE01_09160, A0A511DTC0)
  5-carboxyamino-1-(5-phospho-D-ribosyl)imidazole + H(+) = 5-amino-1-(5-phospho-D-ribosyl)imidazole-4-carboxylate [RHEA:13193]

Sub-pathway: 5-amino-1-(5-phospho-D-ribosyl)imidazole-4-carboxamide from 5-amino-1-(5-phospho-D-ribosyl)imidazole-4-carboxylate
Step 1 of 2: phosphoribosylaminoimidazolesuccinocarboxamide synthase (EC 6.3.2.6). Genes: purC (LKE01_09140, A0A511DWD5)
  5-amino-1-(5-phospho-D-ribosyl)imidazole-4-carboxylate + L-aspartate + ATP = (2S)-2-[5-amino-1-(5-phospho-beta-D-ribosyl)imidazole-4-carboxamido]succinate + ADP + phosphate + 2 H(+) [RHEA:22628]
Step 2 of 2: adenylosuccinate lyase (EC 4.3.2.2). Genes: purB (LKE01_14700, A0A511DUZ5)
  (2S)-2-[5-amino-1-(5-phospho-beta-D-ribosyl)imidazole-4-carboxamido]succinate = 5-amino-1-(5-phospho-beta-D-ribosyl)imidazole-4-carboxamide + fumarate [RHEA:23920]
  N(6)-(1,2-dicarboxyethyl)-AMP = fumarate + AMP [RHEA:16853]
